Organism: Periconia macrospinosa. Proteins placed by automatic annotation (unreviewed entries).

Sub-pathway: L-homocysteine from S-adenosyl-L-homocysteine
Step 1 of 1: adenosylhomocysteinase (EC 3.13.2.1). Genes: DM02DRAFT_676515 (A0A2V1D7E0)
  S-adenosyl-L-homocysteine + H2O = L-homocysteine + adenosine [RHEA:21708]

Pathway: L-homocysteine biosynthesis (amino-acid biosynthesis) in Periconia macrospinosa.
